One subsystem of EMBL GEMs Anaerophaga thermohalophila DSM 12881, a genome-scale metabolic model of Anaerophaga thermohalophila DSM 12881: 49 reactions and 28 genes.
The model file names no subsystems; reactions are grouped by the subsystem or pathway that their identifiers have in BiGG, VMH, KEGG or MetaCyc, so a group may be only a fragment of its pathway.

- 3'-cmp [extracellular space] + H+ [extracellular space] ⇌ H+ [cytosol] + 3'-cmp [cytosol]. 3  CMP transport in via proton symport, no gene assigned.
- 5-Methylthio-D-ribose [extracellular space] + H+ [extracellular space] ⇌ 5-Methylthio-D-ribose [cytosol] + H+ [cytosol]. 5 Methylthio D ribose transport inout via proton symport, no gene assigned.
- L Arabinitol [extracellular space] ⇌ L Arabinitol [cytosol]. L arabinitol transport via passive diffusion, no gene assigned.
- 4-Aminobenzoate [extracellular space] ⇌ 4-Aminobenzoate [cytosol]. 4 aminobenzoate extracellular to cytosol, no gene assigned.
- Phosphoenolpyruvate [cytosol] + N-Acetyl-D-glucosamine [extracellular space] → N-Acetyl-D-glucosamine 6-phosphate [cytosol] + Pyruvate [cytosol]. N-Acetyl-D-glucosamine transport via PEP:Pyr PTS, no gene assigned.
- L-Arabinose [extracellular space] + H+ [extracellular space] ⇌ L-Arabinose [cytosol] + H+ [cytosol]. L-arabinose transport via proton symport, encoded by WP_010416710.1 or WP_010424742.1.
- ATP [cytosol] + Cadmium [cytosol] + H2O [cytosol] → ADP [cytosol] + H+ [cytosol] + Phosphate [cytosol] + Cadmium [extracellular space]. Cadmium transport out via ABC system (EC 3.6.3.46), encoded by WP_010420119.1.
- Cadmium [cytosol] + H+ [extracellular space] + Potassium [extracellular space] → H+ [cytosol] + Potassium [cytosol] + Cadmium [extracellular space]. Cadminum transport out via antiport, encoded by WP_010418236.1.
- ATP [cytosol] + H2O [cytosol] + Choline sulfate [extracellular space] → ADP [cytosol] + H+ [cytosol] + Phosphate [cytosol] + Choline sulfate [cytosol]. Choline sulfate transport in via ABC system, no gene assigned.
- Citrate [extracellular space] + H+ [extracellular space] + Nickel [extracellular space] → Citrate [cytosol] + H+ [cytosol] + Nickel [cytosol]. Citrate transport in via Ni complex, no gene assigned.
- ATP [cytosol] + Cu2+ [cytosol] + H2O [cytosol] → ADP [cytosol] + H+ [cytosol] + Phosphate [cytosol] + Cu2+ [extracellular space]. Copper export via ATPase (EC 3.6.3.4), encoded by WP_010419165.1 or WP_010419174.1 or WP_010422411.1.
- Cys-Gly [extracellular space] + H+ [extracellular space] → Cys-Gly [cytosol] + H+ [cytosol]. Cys Gly transport in via symport, no gene assigned.
- Dodecanoate (n-C12:0) [periplasm] + H+ [periplasm] → Dodecanoate (n-C12:0) [cytosol] + H+ [cytosol]. Dodecanoate transport via proton symport, no gene assigned.
- ATP [cytosol] + H2O [cytosol] + Fe2+ [extracellular space] → ADP [cytosol] + Fe2+ [cytosol] + H+ [cytosol] + Phosphate [cytosol]. Iron (II) transport via ABC system, encoded by WP_010417606.1 or WP_010422536.1 or WP_010424633.1.
- H+ [extracellular space] + Folate [extracellular space] ⇌ H+ [cytosol] + Folate [cytosol]. Folate transport via proton simport, no gene assigned.
- D-Galactose [extracellular space] + H+ [extracellular space] → D-Galactose [cytosol] + H+ [cytosol]. D galactose transport in via proton symport, encoded by WP_010416710.1 or WP_010418348.1.
- Phosphoenolpyruvate [cytosol] + Galactitol [extracellular space] → Galactitol 1-phosphate [cytosol] + Pyruvate [cytosol]. Galactitol transport via PEP:Pyr PTS, no gene assigned.
- ATP [cytosol] + H2O [cytosol] + Beta-1,3/1,4-glucan (Barley, n=6, Glc beta1->3,4 Glc) [extracellular space] → ADP [cytosol] + H+ [cytosol] + Phosphate [cytosol] + Beta-1,3/1,4-glucan (Barley, n=6, Glc beta1->3,4 Glc) [cytosol]. Glucan transport via ATP transporter, no gene assigned.
- ATP [cytosol] + H2O [cytosol] + Beta-1,3/1,4-glucan (Barley, n=4, Glc beta1->3,4 Glc) [extracellular space] → ADP [cytosol] + H+ [cytosol] + Phosphate [cytosol] + Beta-1,3/1,4-glucan (Barley, n=4, Glc beta1->3,4 Glc) [cytosol]. Glucan transport via ATP transporter, no gene assigned.
- ATP [cytosol] + H2O [cytosol] + Glycine betaine [extracellular space] → ADP [cytosol] + Glycine betaine [cytosol] + H+ [cytosol] + Phosphate [cytosol]. Glycine betaine transport via ABC system, encoded by WP_010417005.1 and WP_010417007.1 and WP_010417009.1.
- Glycine betaine [extracellular space] + H+ [extracellular space] ⇌ Glycine betaine [cytosol] + H+ [cytosol]. Glycine betaine transport via proton symport, reversible, no gene assigned.
- H+ [periplasm] + Hexadecanoate (n-C16:0) [periplasm] → H+ [cytosol] + Hexadecanoate (n-C16:0) [cytosol]. Hexadecanoate transport via proton symport, encoded by WP_010421321.1.
- H+ [extracellular space] + L-Histidine [extracellular space] ⇌ H+ [cytosol] + L-Histidine [cytosol]. L histidine reversible transport via proton symport, encoded by WP_010424364.1.
- H+ [extracellular space] + 4-Hydroxyphenylacetate [extracellular space] ⇌ H+ [cytosol] + 4-Hydroxyphenylacetate [cytosol]. Ydroxyphenylacetate transport in via proton symporter, no gene assigned.
- H+ [extracellular space] + Myo-Inositol [extracellular space] ⇌ H+ [cytosol] + Myo-Inositol [cytosol]. Inositol transport in via proton symport, no gene assigned.
- ATP [cytosol] + H2O [cytosol] + Laminaribiose [extracellular space] → ADP [cytosol] + H+ [cytosol] + Phosphate [cytosol] + Laminaribiose [cytosol]. Laminoribiose transport via ABC-transporter, no gene assigned.
- ATP [cytosol] + H2O [cytosol] + Maltohexaose [extracellular space] → ADP [cytosol] + H+ [cytosol] + Maltohexaose [cytosol] + Phosphate [cytosol]. Maltohexaose transport via ABC system, no gene assigned.
- H+ [extracellular space] + D-Mannose 1-phosphate [extracellular space] ⇌ H+ [cytosol] + D-Mannose 1-phosphate [cytosol]. MAN1P transport inout via proton symport, no gene assigned.
- ATP [cytosol] + H2O [cytosol] + Mannotetraose [extracellular space] → ADP [cytosol] + H+ [cytosol] + Phosphate [cytosol] + Mannotetraose [cytosol]. Mannotetraose transport via ABC transporter, no gene assigned.
- ATP [cytosol] + H2O [cytosol] + Magnesium [extracellular space] → ADP [cytosol] + H+ [cytosol] + Magnesium [cytosol] + Phosphate [cytosol]. Magnesium transport via ABC system (EC 3.6.3.2), encoded by WP_010418115.1.
- Magnesium [extracellular space] → Magnesium [cytosol]. Magnesium transport in/out via permease (no H+), encoded by WP_010418447.1 or WP_010420327.1.
- H+ [periplasm] + Undecaprenyl diphosphate galactose-rhamnose-mannose-abequose-acetyl [cytosol] → H+ [cytosol] + Undecaprenyl diphosphate galactose-rhamnose-mannose-abequose-acetyl [periplasm]. O-antigen unit (O5) translocase, no gene assigned.
- Undecaprenyl diphosphate galactose-rhamnose-mannose-abequose-acetyl [periplasm] → Undecaprenyl diphosphate galactose-rhamnose-mannose-abequose-acetyl [extracellular space]. O-antigen unit (O5) translocase, no gene assigned.
- H+ [extracellular space] + Phenylacetic acid [extracellular space] ⇌ H+ [cytosol] + Phenylacetic acid [cytosol]. PACt2r, no gene assigned.
- ATP [cytosol] + H2O [cytosol] + Phosphate [extracellular space] → ADP [cytosol] + H+ [cytosol] + 2 Phosphate [cytosol]. Phosphate transport via ABC system (EC 3.6.3.27), encoded by WP_010421615.1.
- 3 Sodium [extracellular space] + Phosphate [extracellular space] → 3 Sodium [cytosol] + Phosphate [cytosol]. Phosphate transport in/out via three Na+ symporter, no gene assigned.
- H2O [cytosol] + Sodium [cytosol] + Diphosphate [cytosol] → H+ [cytosol] + 2 Phosphate [cytosol] + Sodium [extracellular space]. Inorganic diphosphatase (sodium translocation), encoded by WP_010420073.1.
- ATP [cytosol] + H2O [cytosol] + L-Proline [extracellular space] → ADP [cytosol] + H+ [cytosol] + Phosphate [cytosol] + L-Proline [cytosol]. L-proline transport via ABC system, encoded by WP_010417005.1 and WP_010417007.1 and WP_010417009.1.
- H+ [extracellular space] + Raffinose [extracellular space] → H+ [cytosol] + Raffinose [cytosol]. Raffinose transport in via proton symport, no gene assigned.
- 3 H+ [cytosol] + NAD+ [cytosol] + Ferredoxin (reduced form 4:2) [cytosol] → NADH [cytosol] + 2 H+ [extracellular space] + Ferredoxin (oxidized form 4:2) [cytosol]. Ferredoxin:NAD oxidoreductase ( 2 protons traslocation), encoded by WP_010424402.1 and WP_010424404.1 and WP_010424406.1 and WP_010424408.1 and WP_010424409.1 and WP_010424411.1.
- H+ [extracellular space] + Sulfate [extracellular space] → H+ [cytosol] + Sulfate [cytosol]. Sulfate transport in via proton symport, encoded by WP_010421598.1.
- Sulfur [extracellular space] ⇌ Sulfur [cytosol]. Sulfur diffusion, spontaneous (no gene).
- Phosphoenolpyruvate [cytosol] + Trehalose [extracellular space] → Pyruvate [cytosol] + Alpha,alpha'-Trehalose 6-phosphate [cytosol]. Trehalose transport via PEP:Pyr PTS (EC 2.7.1.69), no gene assigned.
- H+ [periplasm] + Tetradecanoate (n-C14:0) [periplasm] → H+ [cytosol] + Tetradecanoate (n-C14:0) [cytosol]. Tetradecanoate transport via proton symport, no gene assigned.
- ATP [cytosol] + H2O [cytosol] + Xylotriose [extracellular space] → ADP [cytosol] + H+ [cytosol] + Phosphate [cytosol] + Xylotriose [cytosol]. Xylotriose ABC transport, no gene assigned.
- ATP [cytosol] + H2O [cytosol] + Xylan (4 backbone units, 1 glcur side chain) [extracellular space] → ADP [cytosol] + H+ [cytosol] + Phosphate [cytosol] + Xylan (4 backbone units, 1 glcur side chain) [cytosol]. Oligo-xylan ABC transport, no gene assigned.
- ATP [cytosol] + H2O [cytosol] + Xylobiose [extracellular space] → ADP [cytosol] + H+ [cytosol] + Phosphate [cytosol] + Xylobiose [cytosol]. Xylobiose ABC transport, no gene assigned.
- H+ [extracellular space] + D-Xylose [extracellular space] → H+ [cytosol] + D-Xylose [cytosol]. D-xylose transport in via proton symport, encoded by WP_010416710.1.
- Zinc [cytosol] + H+ [extracellular space] + Potassium [extracellular space] → H+ [cytosol] + Potassium [cytosol] + Zinc [extracellular space]. Zinc transport out via antiport, encoded by WP_010418236.1.

Subsystem: Transport